Pathway: Vitamin B6 metabolism - Pseudomonas citronellolis
KEGG pathway pcq00750
Organism: Pseudomonas citronellolis (Prokaryotes > Bacteria > other Gammaproteobacteria > Pseudomonas)
Derived from the reference map by orthology, which does not show that the pathway is active here.
Class: Metabolism > Metabolism of cofactors and vitamins

Pyridoxal phosphate biosynthesis, erythrose-4P => pyridoxal-P (module M00124, complete in this genome):
1. D-Erythrose 4-phosphate <=> 4-Phospho-D-erythronate. D-Erythrose 4-phosphate + NAD+ + H2O <=> 4-Phospho-D-erythronate + NADH + H+ (R01825, EC 1.2.1.72). Catalysed by D-erythrose 4-phosphate dehydrogenase: epd (PcP3B5_58030).
2. 4-Phospho-D-erythronate <=> 2-Oxo-3-hydroxy-4-phosphobutanoate. 4-Phospho-D-erythronate + NAD+ <=> 2-Oxo-3-hydroxy-4-phosphobutanoate + NADH + H+ (R04210, EC 1.1.1.290). Catalysed by erythronate-4-phosphate dehydrogenase: pdxB (PcP3B5_29600).
3. 2-Oxo-3-hydroxy-4-phosphobutanoate <=> O-Phospho-4-hydroxy-L-threonine. O-Phospho-4-hydroxy-L-threonine + 2-Oxoglutarate <=> 2-Oxo-3-hydroxy-4-phosphobutanoate + L-Glutamate (R05085, EC 2.6.1.52). Catalysed by phosphoserine aminotransferase: serC (PcP3B5_16810).
4. O-Phospho-4-hydroxy-L-threonine => 2-Amino-3-oxo-4-phosphonooxybutyrate. O-Phospho-4-hydroxy-L-threonine + NAD+ <=> 2-Amino-3-oxo-4-phosphonooxybutyrate + NADH + H+ (R05681, EC 1.1.1.262). Catalysed by 4-hydroxythreonine-4-phosphate dehydrogenase: pdxA1 (PcP3B5_06730).
5. 2-Amino-3-oxo-4-phosphonooxybutyrate => 3-Amino-2-oxopropyl phosphate. 2-Amino-3-oxo-4-phosphonooxybutyrate <=> 3-Amino-2-oxopropyl phosphate + CO2 (R07406, EC 1.1.1.262). Catalysed by 4-hydroxythreonine-4-phosphate dehydrogenase: pdxA1.
6. 3-Amino-2-oxopropyl phosphate => Pyridoxine phosphate. 3-Amino-2-oxopropyl phosphate + 1-Deoxy-D-xylulose 5-phosphate <=> Pyridoxine phosphate + Orthophosphate + 2 H2O (R05838, EC 2.6.99.2). Catalysed by pyridoxine 5-phosphate synthase: pdxJ (PcP3B5_48970).
7. Pyridoxine phosphate => Pyridoxal phosphate. Pyridoxine phosphate + Oxygen <=> Hydrogen peroxide + Pyridoxal phosphate (R00278, EC 1.4.3.5). Catalysed by pyridoxamine 5'-phosphate oxidase: pdxH (PcP3B5_14490).

Further reactions:
O-Phospho-4-hydroxy-L-threonine => 4-Hydroxy-L-threonine. O-Phospho-4-hydroxy-L-threonine + H2O <=> 4-Hydroxy-L-threonine + Orthophosphate (R05086, EC 4.2.3.1). Catalysed by threonine synthase: thrC (PcP3B5_49310).
Pyridoxal => Pyridoxal phosphate. ATP + Pyridoxal <=> ADP + Pyridoxal phosphate (R00174, EC 2.7.1.35). Catalysed by pyridoxine kinase: pdxY (PcP3B5_02330).
Pyridoxine <=> Pyridoxal. Pyridoxine + Oxygen <=> Pyridoxal + Hydrogen peroxide (R01711, EC 1.4.3.5). Catalysed by pyridoxamine 5'-phosphate oxidase: pdxH.
Pyridoxine => Pyridoxine phosphate. ATP + Pyridoxine <=> ADP + Pyridoxine phosphate (R01909, EC 2.7.1.35). Catalysed by pyridoxine kinase: pdxY.
Pyridoxamine phosphate => Pyridoxal phosphate. Pyridoxamine phosphate + H2O + Oxygen <=> Pyridoxal phosphate + Ammonia + Hydrogen peroxide (R00277, EC 1.4.3.5). Catalysed by pyridoxamine 5'-phosphate oxidase: pdxH.
Pyridoxamine <=> Pyridoxal. Pyridoxamine + H2O + Oxygen <=> Pyridoxal + Ammonia + Hydrogen peroxide (R01710, EC 1.4.3.5). Catalysed by pyridoxamine 5'-phosphate oxidase: pdxH.
Pyridoxamine => Pyridoxamine phosphate. ATP + Pyridoxamine <=> ADP + Pyridoxamine phosphate (R02493, EC 2.7.1.35). Catalysed by pyridoxine kinase: pdxY.

Modules complete in this genome:
Pyridoxal phosphate biosynthesis, erythrose-4P => pyridoxal-P (M00124)
